MapMan bin: Protein homeostasis > ubiquitin-proteasome system > ubiquitin-fold protein deconjugation > SUMO deconjugation > protease (SPF)
Species: Aegilops tauschii
Database: MapMan bin assignment (PLAZA 5.0)
Identifier: 19.2.3.2.2
Parent bin: Protein homeostasis > ubiquitin-proteasome system > ubiquitin-fold protein deconjugation > SUMO deconjugation

Genes assigned to this bin (1):
- AET5Gv21146900
